EMBL GEMs Thermobacillus composti KWC4: Alanine and Aspartate Metabolism
Organism: Thermobacillus composti KWC4
7 reactions and 10 genes.
The model file names no subsystems; reactions are grouped by the subsystem or pathway that their identifiers have in BiGG, VMH, KEGG or MetaCyc, so a group may be only a fragment of its pathway.

reaction | equation | compartment | EC | gene rule | PMID
Alanine racemase | L-Alanine <-> D-Alanine | cytosol | 5.1.1.1 | WP_015255738.1 | -
L-alanine transaminase | 2-Oxoglutarate + L-Alanine <-> L-Glutamate + Pyruvate | cytosol | 2.6.1.2 | WP_015254046.1 | -
Aspartate transaminase | 2-Oxoglutarate + L-Aspartate <-> L-Glutamate + Oxaloacetate | cytosol | 2.6.1.1 | WP_015254061.1 or WP_015254064.1 or WP_015255149.1 or WP_052835840.1 | -
Aspartate semialdehyde dehydrogenase  irreversible | 4-Phospho-L-aspartate + H+ + Nicotinamide adenine dinucleotide phosphate - reduced -> L-Aspartate 4-semialdehyde + Nicotinamide adenine dinucleotide phosphate + Phosphate | cytosol | 1.2.1.11 | WP_015253123.1 | -
L-asparaginase | L-Asparagine + H2O -> L-Aspartate + Ammonium | cytosol | 3.5.1.38 | WP_083883324.1 | -
Asparagine synthase (glutamine-hydrolysing) | L-Aspartate + ATP + L-Glutamine + H2O -> AMP + L-Asparagine + L-Glutamate + H+ + Diphosphate | cytosol | 6.3.5.4 | WP_015255441.1 | -
L-aspartate oxidase | L-Aspartate + H2O + O2 -> Hydrogen peroxide + Ammonium + Oxaloacetate | cytosol | 1.4.3.2 | WP_015255791.1 | -

Genes: WP_015255738.1, WP_015254046.1, WP_015253123.1, WP_083883324.1, WP_015255441.1, WP_015255791.1, WP_015254061.1, WP_015254064.1, WP_015255149.1, WP_052835840.1